Fatty acid metabolism in Saimiri boliviensis boliviensis

Class: Lipid metabolism. Proteins placed by automatic annotation (unreviewed entries).

Member: palmitoyl-CoA hydrolase (EC 3.1.2.2). Genes: ENSSBOG00000033410.1 (A0A2K6URH5)
  hexadecanoyl-CoA + H2O = hexadecanoate + CoA + H(+) [RHEA:16645]
  tetradecanoyl-CoA + H2O = tetradecanoate + CoA + H(+) [RHEA:40119]
  dodecanoyl-CoA + H2O = dodecanoate + CoA + H(+) [RHEA:30135]
  butanoyl-CoA + H2O = butanoate + CoA + H(+) [RHEA:40111]
Member: unspecific monooxygenase (EC 1.14.14.1). Genes: ENSSBOG00000033714.1 (A0A2K6UT65)
  an organic molecule + reduced [NADPH--hemoprotein reductase] + O2 = an alcohol + oxidized [NADPH--hemoprotein reductase] + H2O + H(+) [RHEA:17149]
  (5Z,8Z,11Z,14Z,17Z)-eicosapentaenoate + reduced [NADPH--hemoprotein reductase] + O2 = 19-hydroxy-(5Z,8Z,11Z,14Z,17Z)-eicosapentaenoate + oxidized [NADPH--hemoprotein reductase] + H2O + H(+) [RHEA:39787]
  (5Z,8Z,11Z)-eicosatrienoate + reduced [NADPH--hemoprotein reductase] + O2 = 19-hydroxy-(5Z,8Z,11Z)-eicosatrienoate + oxidized [NADPH--hemoprotein reductase] + H2O + H(+) [RHEA:50076]
  dodecanoate + reduced [NADPH--hemoprotein reductase] + O2 = 11-hydroxydodecanoate + oxidized [NADPH--hemoprotein reductase] + H2O + H(+) [RHEA:39751]
  (4Z,7Z,10Z,13Z,16Z,19Z)-docosahexaenoate + reduced [NADPH--hemoprotein reductase] + O2 = 21-hydroxy-(4Z,7Z,10Z,13Z,16Z,19Z)-docosahexaenoate + oxidized [NADPH--hemoprotein reductase] + H2O + H(+) [RHEA:50088]
  tetradecanoate + reduced [NADPH--hemoprotein reductase] + O2 = 13-hydroxytetradecanoate + oxidized [NADPH--hemoprotein reductase] + H2O + H(+) [RHEA:50096]
Member. Genes: ENSSBOG00000032766.1 (A0A2K6UMR5)
  butanoyl-CoA + H2O = butanoate + CoA + H(+) [RHEA:40111]
Member: acetyl-CoA hydrolase (EC 3.1.2.1). Genes: ENSSBOG00000032766.1 (A0A2K6UMW2)
  butanoyl-CoA + H2O = butanoate + CoA + H(+) [RHEA:40111]
  hexanoyl-CoA + H2O = hexanoate + CoA + H(+) [RHEA:40115]
  acetyl-CoA + H2O = acetate + CoA + H(+) [RHEA:20289]
Other members. Genes: ENSSBOG00000000313.1 (A0A2K6RY91)
